AMP biosynthesis via salvage pathway in Salegentibacter holothuriorum

Class: Purine metabolism. Proteins placed by automatic annotation (unreviewed entries).

Sub-pathway: AMP from ADP
Step 1 of 1: adenylate kinase (EC 2.7.4.3). Genes: adk (SAMN05660776_2965, A0A1T5E2M2)
  AMP + ATP = 2 ADP [RHEA:12973]
